223184.29 (emmamglass/ProbioticsAndWomensHealth): Fatty acid biosynthesis
Organism: Kocuria marina
37 reactions and 25 genes.
The model file names no subsystems; reactions are grouped by the subsystem or pathway that their identifiers have in BiGG, VMH, KEGG or MetaCyc, so a group may be only a fragment of its pathway.
The model names genes by KEGG entries, such as kii:KocCE7_06360. These are probably homologs, not this organism's own genes.

1. (3R)-3-Hydroxypalmitoyl-[acyl-carrier-protein]:NADP+ oxidoreductase (rxn31257_c), EC 1.1.1.100, 2.3.1.85, 2.3.1.86
   R-3-hydroxypalmitoyl-acyl-carrierprotein- + NADP + 2 H+ <-> 3-oxohexadecanoyl-acp + NADPH  (cytosol)
   Genes: kii:KocCE7_06360 or kod:HBK84_08910 or kod:HBK84_11615 or kii:KocCE7_06365 or mtem:GCE86_24475 or dto:TOL2_C03820 or krh:KRH_01670 or ntp:CRH09_21875 or prd:F7984_18695 or ccjz:ccrud_04120 or dwd:DSCW_59060 or mcht:MCHIJ_08690 or kod:HBK84_11390

2. 3-oxoacyl-[acyl-carrier-protein] synthase (rxn31276_c), EC 2.3.1.179, 2.3.1.180, 2.3.1.41
   Myristoyl-ACP + Malonyl-acyl-carrierprotein- <-> CO2 + 3-oxohexadecanoyl-acp + ACP  (cytosol)
   Genes: kii:KocCE7_05415 or ccjz:ccrud_04120

3. FabD (rxn30156_c), EC 2.3.1.39, 2.3.1.85, 2.3.1.86
   H+ + Malonyl-CoA + ACP <-> Malonyl-acyl-carrierprotein- + CoA  (cytosol)
   Genes: kod:HBK84_05590 or ccjz:ccrud_04120

4. 3-oxo-hexanoyl-[acyl-carrier protein] synthase (rxn38482_c), EC 2.3.1.179, 2.3.1.180, 2.3.1.41
   Butyryl-ACP + Malonyl-acyl-carrierprotein- <-> CO2 + 3-Oxohexanoyl-[acp] + ACP  (cytosol)
   Genes: kii:KocCE7_05415 or ccjz:ccrud_04120

5. 3-Hydroxyhexanoyl-[Acyl-Carrier Protein] Reductase (rxn38484_c), EC 1.1.1.100, 2.3.1.85, 2.3.1.86
   D-3-Hydroxyhexanoyl-[acp] + NADP <-> 3-Oxohexanoyl-[acp] + NADPH  (cytosol)
   Genes: kii:KocCE7_06360 or kod:HBK84_08910 or kod:HBK84_11615 or kii:KocCE7_06365 or mtem:GCE86_24475 or dto:TOL2_C03820 or krh:KRH_01670 or ntp:CRH09_21875 or prd:F7984_18695 or ccjz:ccrud_04120 or dwd:DSCW_59060 or mcht:MCHIJ_08690 or kod:HBK84_11390

6. 3-oxo-decanoyl-[acyl-carrier protein] synthase (rxn38486_c), EC 2.3.1.179, 2.3.1.180, 2.3.1.41
   Octanoyl-ACP + Malonyl-acyl-carrierprotein- <-> CO2 + 3-oxodecanoyl-acp + ACP  (cytosol)
   Genes: kii:KocCE7_05415 or ccjz:ccrud_04120

7. (3R)-3-Hydroxydecanoyl-[acyl-carrier-protein]:NADP+ oxidoreductase (rxn31255_c), EC 1.1.1.100, 2.3.1.85, 2.3.1.86
   (R)-3-Hydroxydecanoyl-[acyl-carrier protein] + NADP <-> 3-oxodecanoyl-acp + NADPH + H+  (cytosol)
   Genes: kii:KocCE7_06360 or kod:HBK84_08910 or kod:HBK84_11615 or kii:KocCE7_06365 or mtem:GCE86_24475 or dto:TOL2_C03820 or krh:KRH_01670 or ntp:CRH09_21875 or prd:F7984_18695 or ccjz:ccrud_04120 or dwd:DSCW_59060 or mcht:MCHIJ_08690 or kod:HBK84_11390

8. Beta-Ketoacyl-Acp Synthetase (rxn38490_c), EC 2.3.1.179, 2.3.1.180, 2.3.1.41
   Dodecanoyl-ACP + Malonyl-acyl-carrierprotein- <-> CO2 + 3-oxotetradecanoyl-acp + ACP  (cytosol)
   Genes: kii:KocCE7_05415 or ccjz:ccrud_04120

9. 3-Oxo-Meristoyl-[Acyl-Carrier Protein] Reductase (rxn38492_c), EC 1.1.1.100, 2.3.1.85, 2.3.1.86
   HMA + NADP <-> 3-oxotetradecanoyl-acp + NADPH  (cytosol)
   Genes: kii:KocCE7_06360 or kod:HBK84_08910 or kod:HBK84_11615 or kii:KocCE7_06365 or mtem:GCE86_24475 or dto:TOL2_C03820 or krh:KRH_01670 or ntp:CRH09_21875 or prd:F7984_18695 or ccjz:ccrud_04120 or dwd:DSCW_59060 or mcht:MCHIJ_08690 or kod:HBK84_11390

10. 3-oxo-octanoyl-[acyl-carrier protein] synthase (rxn38485_c), EC 2.3.1.179, 2.3.1.180, 2.3.1.41
   Hexanoyl-ACP + H+ + Malonyl-acyl-carrierprotein- <-> CO2 + 3-oxooctanoyl-acp + ACP  (cytosol)
   Genes: kii:KocCE7_05415 or ccjz:ccrud_04120

11. (3R)-3-Hydroxyoctanoyl-[acyl-carrier-protein]:NADP+ oxidoreductase (rxn31256_c), EC 1.1.1.100, 2.3.1.85, 2.3.1.86
   (R)-3-Hydroxyoctanoyl-[acyl-carrier protein] + NADP <-> 3-oxooctanoyl-acp + NADPH + H+  (cytosol)
   Genes: kii:KocCE7_06360 or kod:HBK84_08910 or kod:HBK84_11615 or kii:KocCE7_06365 or mtem:GCE86_24475 or dto:TOL2_C03820 or krh:KRH_01670 or ntp:CRH09_21875 or prd:F7984_18695 or ccjz:ccrud_04120 or dwd:DSCW_59060 or mcht:MCHIJ_08690 or kod:HBK84_11390

12. Acetoacetyl-[Acyl-Carrier Protein] Synthase (rxn37965_c), EC 2.3.1.179, 2.3.1.180, 2.3.1.41
   Acetyl-ACP + Malonyl-acyl-carrierprotein- <-> CO2 + Acetoacetyl-ACP + ACP  (cytosol)
   Genes: kii:KocCE7_05415 or ccjz:ccrud_04120

13. (3R)-3-Hydroxybutanoyl-[acyl-carrier protein]:NADP+ oxidoreductase (rxn31254_c), EC 1.1.1.100, 2.3.1.85, 2.3.1.86
   (R)-3-Hydroxybutanoyl-[acyl-carrier protein] + NADP <-> Acetoacetyl-ACP + NADPH  (cytosol)
   Genes: kii:KocCE7_06360 or kod:HBK84_08910 or kod:HBK84_11615 or kii:KocCE7_06365 or mtem:GCE86_24475 or dto:TOL2_C03820 or krh:KRH_01670 or ntp:CRH09_21875 or prd:F7984_18695 or ccjz:ccrud_04120 or dwd:DSCW_59060 or mcht:MCHIJ_08690 or kod:HBK84_11390

14. 3-oxo-dodecanoyl-[acyl-carrier protein] synthase (rxn38487_c), EC 2.3.1.179, 2.3.1.180, 2.3.1.41
   Decanoyl-ACP + Malonyl-acyl-carrierprotein- <-> CO2 + 3-oxododecanoyl-acp + ACP  (cytosol)
   Genes: kii:KocCE7_05415 or ccjz:ccrud_04120

15. 3-Oxo-Dodecanoyl-[Acyl-Carrier Protein] Reductase (rxn38489_c), EC 1.1.1.100, 2.3.1.85, 2.3.1.86
   D-3-Hydroxydodecanoyl-[acp] + NADP <-> 3-oxododecanoyl-acp + NADPH  (cytosol)
   Genes: kii:KocCE7_06360 or kod:HBK84_08910 or kod:HBK84_11615 or kii:KocCE7_06365 or mtem:GCE86_24475 or dto:TOL2_C03820 or krh:KRH_01670 or ntp:CRH09_21875 or prd:F7984_18695 or ccjz:ccrud_04120 or dwd:DSCW_59060 or mcht:MCHIJ_08690 or kod:HBK84_11390

16. 3-Oxoacyl-[Acyl-Carrier-Protein] Synthase Homolog (rxn30096_c), EC 2.3.1.-, 2.3.1.179, 2.3.1.41
   hexadecanoyl-acp + H+ + Malonyl-acyl-carrierprotein- <-> 3-Oxostearoyl-[acp] + CO2 + ACP  (cytosol)
   Genes: kii:KocCE7_05415 or ccjz:ccrud_04120

17. 3-oxoacyl-[acyl-carrier-protein] synthase III, beta-ketoacyl-ACP synthase III / 3-ketoacyl-acyl carrier protein synthase III (KAS III) (rxn31225_c), EC 2.3.1.179, 2.3.1.180, 2.3.1.38
   Acetyl-CoA + ACP <-> CoA + Acetyl-ACP  (cytosol)
   Genes: ccjz:ccrud_04120

18. Fatty-Acyl-Acp Hydrolase (N-C8:0) (rxn34727_c), EC 3.1.2.-, 3.1.2.14
   H2O + Octanoyl-ACP <-> octanoate + H+ + ACP  (cytosol)
   Genes: psuu:Psuf_018850

19. Fatty-Acyl-Acp Hydrolase (N-C10:0) (rxn34719_c), EC 3.1.2.-, 3.1.2.14
   H2O + Decanoyl-ACP <-> Decanoate + H+ + ACP  (cytosol)
   Genes: psuu:Psuf_018850

20. 3.1.2.21-RXN (rxn37968_c), EC 3.1.2.14
   H2O + Dodecanoyl-ACP <-> ddca + H+ + ACP  (cytosol)
   Genes: psuu:Psuf_018850

21. Oleoyl-[acyl-carrier-protein] hydrolase (rxn06033_c), EC 2.3.1.85, 3.1.2.14
   H2O + hexadecanoyl-acp <-> Palmitate + ACP  (cytosol)

22. Acyl-Coenzyme A Ligase (rxn37337_c), EC 6.2.1.3
   Palmitate + ATP + CoA -> PPi + AMP + H+ + Palmitoyl-CoA  (cytosol)
   Genes: kii:KocCE7_01620 or kod:HBK84_07940 or apre:CNX65_33195 or kod:HBK84_08280 or tcu:Tcur_2088 or cgl:NCgl0279 or rme:Rmet_2525

23. ACCOACr (rxn38011_c), EC 6.4.1.2
   ATP + Acetyl-CoA + H2CO3 -> ADP + Phosphate + H+ + Malonyl-CoA  (cytosol)
   Genes: kii:KocCE7_11490 or kii:KocCE7_09150

24. Trans Dodec-2-Enoyl-[Acp] Reductase (rxn25749_c), EC 1.3.1.9, 2.3.1.86
   NAD + Dodecanoyl-ACP <-> (2E)-Dodecenoyl-[acp] + NADH + 2 H+  (cytosol)
   Genes: ccjz:ccrud_04120

25. Fatty-Acid Synthase (rxn31325_c), EC 2.3.1.85, 2.3.1.86, 4.2.1.58
   D-3-Hydroxydodecanoyl-[acp] <-> H2O + (2E)-Dodecenoyl-[acp]  (cytosol)
   Genes: ccjz:ccrud_04120

26. 2enoyl-acp reductase (c10:0) (rxn31272_c), EC 1.3.1.9, 2.3.1.86
   NAD + Decanoyl-ACP <-> (2E)-Decenoyl-[acp] + NADH + 2 H+  (cytosol)
   Genes: ccjz:ccrud_04120

27. Fatty-Acid Synthase (rxn31324_c), EC 2.3.1.85, 2.3.1.86, 4.2.1.58
   (R)-3-Hydroxydecanoyl-[acyl-carrier protein] <-> H2O + H+ + (2E)-Decenoyl-[acp]  (cytosol)
   Genes: ccjz:ccrud_04120

28. Fatty-Acid Synthase (rxn31323_c), EC 2.3.1.85, 2.3.1.86, 4.2.1.58
   (R)-3-Hydroxyoctanoyl-[acyl-carrier protein] <-> (2E)-Octenoyl-[acp] + H2O  (cytosol)
   Genes: ccjz:ccrud_04120

29. Trans Oct-2-Enoyl-[Acp] Reductase (rxn25746_c), EC 1.3.1.9, 2.3.1.86
   NAD + Octanoyl-ACP <-> NADH + H+ + (2E)-Octenoyl-[acp]  (cytosol)
   Genes: ccjz:ccrud_04120

30. Fatty-Acid Synthase (rxn31326_c), EC 2.3.1.85, 2.3.1.86, 4.2.1.59
   HMA <-> (2E)-Tetradecenoyl-[acp] + H2O  (cytosol)
   Genes: ccjz:ccrud_04120

31. C-acyltransferase(decarboxylating, oxoacyl- and enoyl-reducing) (rxn31275_c), EC 1.3.1.9, 2.3.1.86
   NAD + Myristoyl-ACP <-> NADH + 2 H+ + (2E)-Tetradecenoyl-[acp]  (cytosol)
   Genes: ccjz:ccrud_04120

32. 2enoyl-acp reductase (c16:0) (rxn31277_c), EC 1.3.1.9, 2.3.1.86
   NAD + hexadecanoyl-acp <-> (2E)-Hexadecenoyl-[acp] + NADH + H+  (cytosol)
   Genes: ccjz:ccrud_04120

33. Fatty-Acid Synthase (rxn31327_c), EC 2.3.1.85, 2.3.1.86, 4.2.1.61
   2 H+ + R-3-hydroxypalmitoyl-acyl-carrierprotein- <-> H2O + (2E)-Hexadecenoyl-[acp]  (cytosol)
   Genes: ccjz:ccrud_04120

34. Trans Hex-2-Enoyl-[Acp]-Reductase (rxn25745_c), EC 1.3.1.9, 2.3.1.86
   NAD + Hexanoyl-ACP <-> (2E)-Hexenoyl-[acp] + NADH + H+  (cytosol)
   Genes: ccjz:ccrud_04120

35. Fatty-Acid Synthase (rxn31322_c), EC 2.3.1.85, 2.3.1.86, 4.2.1.58
   D-3-Hydroxyhexanoyl-[acp] <-> H2O + (2E)-Hexenoyl-[acp]  (cytosol)
   Genes: ccjz:ccrud_04120

36. 2enoyl-acp reductase (c4:0) (rxn31253_c), EC 1.3.1.9, 2.3.1.86
   NAD + Butyryl-ACP <-> But-2-enoyl-[acyl-carrier protein] + NADH + 2 H+  (cytosol)
   Genes: ccjz:ccrud_04120

37. Crotonoyl-[Acyl-Carrier-Protein] Hydratase (rxn31321_c), EC 4.2.1.58
   (R)-3-Hydroxybutanoyl-[acyl-carrier protein] <-> H2O + But-2-enoyl-[acyl-carrier protein]  (cytosol)
   Genes: ccjz:ccrud_04120

Genes: kii:KocCE7_06360, kod:HBK84_08910, kod:HBK84_11615, kii:KocCE7_06365, mtem:GCE86_24475, dto:TOL2_C03820, krh:KRH_01670, ntp:CRH09_21875, prd:F7984_18695, ccjz:ccrud_04120, dwd:DSCW_59060, mcht:MCHIJ_08690, kod:HBK84_11390, kii:KocCE7_01620, kod:HBK84_07940, apre:CNX65_33195, kod:HBK84_08280, tcu:Tcur_2088, cgl:NCgl0279, rme:Rmet_2525, kii:KocCE7_11490, kii:KocCE7_09150, kod:HBK84_05590, kii:KocCE7_05415, psuu:Psuf_018850